Gravitropism under normal or artificial gravity environments

Organism: Arachis hypogaea
Source: Plant Reactome R-AHY-9826798; GO: gravitropism (GO:0009630)

Inferred computationally, by protein orthology, from the curated rice pathway; names of forms and residue numbers follow that pathway's proteins.

Part of: Responses to stimuli: abiotic stimuli and stresses
Sub-pathways:
- Regulation of seed germination and coleoptile growth under submergence and normal gravity environment
- Root gravitropism
- Shoot gravitropism: development, growth, and architecture of shoot in response to gravity

Participating genes (sub-pathways included) (297): LOC112695477, LOC112695499, LOC112695536, LOC112695629, LOC112695643, LOC112696022, LOC112696246, LOC112696349, LOC112696663, LOC112696879, LOC112697177, LOC112697373, LOC112697397, LOC112697558, LOC112697653, LOC112697701, LOC112697705, LOC112697769, LOC112698064, LOC112701761, LOC112702006, LOC112702898, LOC112703126, LOC112703222, LOC112703903, LOC112705556, LOC112705595, LOC112705751, LOC112705857, LOC112705899, LOC112705947, LOC112706200, LOC112706206, LOC112706361, LOC112706391, LOC112706488, LOC112706839, LOC112706986, LOC112707658, LOC112708350, LOC112709503, LOC112709738, LOC112710635, LOC112710649, LOC112710666, LOC112710724, LOC112710872, LOC112711045, LOC112711483, LOC112711684, LOC112711688, LOC112711701, LOC112711751, LOC112711983, LOC112712093, LOC112712232, LOC112715376, LOC112715580, LOC112715762, LOC112715810, LOC112715984, LOC112716107, LOC112716365, LOC112716396, LOC112716958, LOC112719776, LOC112720005, LOC112720128, LOC112720240, LOC112722097, LOC112722106, LOC112722599, LOC112722904, LOC112722955, LOC112722959, LOC112723614, LOC112726483, LOC112726593, LOC112726739, LOC112727524, LOC112727998, LOC112728489, LOC112730506, LOC112730507, LOC112732357, LOC112732449, LOC112732563, LOC112734421, LOC112734548, LOC112734772, LOC112735565, LOC112735963, LOC112736436, LOC112736898, LOC112736926, LOC112737256, LOC112737455, LOC112738145, LOC112738381, LOC112741194, LOC112741216, LOC112741699, LOC112741705, LOC112741992, LOC112743655, LOC112744233, LOC112746891, LOC112747869, LOC112748974, LOC112749694, LOC112750026, LOC112750334, LOC112750536, LOC112750634, LOC112751131, LOC112751337, LOC112751715, LOC112752094, LOC112754408, LOC112754475, LOC112754504, LOC112754734, LOC112755071, LOC112755292, LOC112755301, LOC112755317, LOC112755446, LOC112755784, LOC112755898, LOC112755991, LOC112755995, LOC112756576, LOC112757945, LOC112758067, LOC112758105, LOC112758110, LOC112758207, LOC112758440, LOC112758736, LOC112758737, LOC112762564, LOC112764065, LOC112764084, LOC112764427, LOC112764869, LOC112765001, LOC112765219, LOC112765404, LOC112765501, LOC112765738, LOC112765771, LOC112765920, LOC112766166, LOC112766411, LOC112766696, LOC112767302, LOC112767439, LOC112770815, LOC112770898, LOC112770946, LOC112771557, LOC112771763, LOC112772026, LOC112772187, LOC112772312, LOC112772458, LOC112775088, LOC112775437, LOC112776231, LOC112776366, LOC112776580, LOC112776711, LOC112776863, LOC112777041, LOC112777307, LOC112777640, LOC112777645, LOC112777939, LOC112779239, LOC112779503, LOC112779526, LOC112779774, LOC112782800, LOC112783300, LOC112783855, LOC112784807, LOC112785065, LOC112785231, LOC112785393, LOC112786676, LOC112786745, LOC112787113, LOC112788996, LOC112789155, LOC112789328, LOC112789560, LOC112789654, LOC112790249, LOC112790285, LOC112790600, LOC112790693, LOC112790808, LOC112790839, LOC112792340, LOC112792536, LOC112795887, LOC112795889, LOC112795916, LOC112796392, LOC112796705, LOC112797038, LOC112797548, LOC112797736, LOC112797798, LOC112800664, LOC112800834, LOC112801108, LOC112801445, LOC112802020, LOC112802211, LOC112802608, LOC112802683, LOC112802787, LOC112803152, LOC112803922, LOC112803949, LOC112804120, LOC112805375, arahy.Tifrunner.gnm2.ann2.Ah01g082600, arahy.Tifrunner.gnm2.ann2.Ah01g154700, arahy.Tifrunner.gnm2.ann2.Ah01g195000, arahy.Tifrunner.gnm2.ann2.Ah01g375500, arahy.Tifrunner.gnm2.ann2.Ah02g320900, arahy.Tifrunner.gnm2.ann2.Ah02g321200, arahy.Tifrunner.gnm2.ann2.Ah02g321400, arahy.Tifrunner.gnm2.ann2.Ah02g396800, arahy.Tifrunner.gnm2.ann2.Ah03g025800, arahy.Tifrunner.gnm2.ann2.Ah03g069700, arahy.Tifrunner.gnm2.ann2.Ah03g593200, arahy.Tifrunner.gnm2.ann2.Ah04g121000, arahy.Tifrunner.gnm2.ann2.Ah05g031200, arahy.Tifrunner.gnm2.ann2.Ah05g047600, arahy.Tifrunner.gnm2.ann2.Ah06g051900, arahy.Tifrunner.gnm2.ann2.Ah06g061900, arahy.Tifrunner.gnm2.ann2.Ah06g129600, arahy.Tifrunner.gnm2.ann2.Ah06g131400, arahy.Tifrunner.gnm2.ann2.Ah06g358800, arahy.Tifrunner.gnm2.ann2.Ah06g437700, arahy.Tifrunner.gnm2.ann2.Ah06g445100, arahy.Tifrunner.gnm2.ann2.Ah06g459900, arahy.Tifrunner.gnm2.ann2.Ah06g463800, arahy.Tifrunner.gnm2.ann2.Ah06g465200, arahy.Tifrunner.gnm2.ann2.Ah07g012300, arahy.Tifrunner.gnm2.ann2.Ah07g235900, arahy.Tifrunner.gnm2.ann2.Ah07g322000, arahy.Tifrunner.gnm2.ann2.Ah07g322600, arahy.Tifrunner.gnm2.ann2.Ah07g348900, arahy.Tifrunner.gnm2.ann2.Ah08g166300, arahy.Tifrunner.gnm2.ann2.Ah08g199200, arahy.Tifrunner.gnm2.ann2.Ah09g460300, arahy.Tifrunner.gnm2.ann2.Ah10g054700, arahy.Tifrunner.gnm2.ann2.Ah10g398300, arahy.Tifrunner.gnm2.ann2.Ah11g405700, arahy.Tifrunner.gnm2.ann2.Ah11g406200, arahy.Tifrunner.gnm2.ann2.Ah11g407200, arahy.Tifrunner.gnm2.ann2.Ah12g113400, arahy.Tifrunner.gnm2.ann2.Ah12g370800, arahy.Tifrunner.gnm2.ann2.Ah12g371400, arahy.Tifrunner.gnm2.ann2.Ah12g465000, arahy.Tifrunner.gnm2.ann2.Ah13g044900, arahy.Tifrunner.gnm2.ann2.Ah13g099300, arahy.Tifrunner.gnm2.ann2.Ah13g166300, arahy.Tifrunner.gnm2.ann2.Ah14g462300, arahy.Tifrunner.gnm2.ann2.Ah15g031200, arahy.Tifrunner.gnm2.ann2.Ah15g047600, arahy.Tifrunner.gnm2.ann2.Ah15g110700, arahy.Tifrunner.gnm2.ann2.Ah16g033600, arahy.Tifrunner.gnm2.ann2.Ah16g127600, arahy.Tifrunner.gnm2.ann2.Ah16g237700, arahy.Tifrunner.gnm2.ann2.Ah16g525000, arahy.Tifrunner.gnm2.ann2.Ah16g539500, arahy.Tifrunner.gnm2.ann2.Ah16g543400, arahy.Tifrunner.gnm2.ann2.Ah16g544700, arahy.Tifrunner.gnm2.ann2.Ah17g011800, arahy.Tifrunner.gnm2.ann2.Ah17g012800, arahy.Tifrunner.gnm2.ann2.Ah18g004900, arahy.Tifrunner.gnm2.ann2.Ah18g046400, arahy.Tifrunner.gnm2.ann2.Ah18g333100, arahy.Tifrunner.gnm2.ann2.Ah19g191600, arahy.Tifrunner.gnm2.ann2.Ah19g245000, arahy.Tifrunner.gnm2.ann2.Ah19g257900, arahy.Tifrunner.gnm2.ann2.Ah19g432500, arahy.Tifrunner.gnm2.ann2.Ah19g571700, arahy.Tifrunner.gnm2.ann2.Ah20g315700, arahy.Tifrunner.gnm2.ann2.Ah20g376600, arahy.Tifrunner.gnm2.ann2.Ah20g425000, arahy.Tifrunner.gnm2.ann2.Ah20g429800
Oryza sativa Japonica Group genes: CPK13, CPK5, RBOHE, RBOHF